GMP biosynthesis in Acaromyces ingoldii

Class: Purine metabolism. Proteins placed by automatic annotation (unreviewed entries).

Sub-pathway: GMP from XMP (L-Gln route)
Step 1 of 1: GMP synthase (glutamine-hydrolyzing) (EC 6.3.5.2). Genes: FA10DRAFT_266998 (A0A316YS25)
  XMP + L-glutamine + ATP + H2O = GMP + L-glutamate + AMP + diphosphate + 2 H(+) [RHEA:11680]
